Organism: Cercospora berteroae. Proteins placed by automatic annotation (unreviewed entries).

Member: triose-phosphate isomerase (EC 5.3.1.1). Genes: CBER1_03530 (A0A2S6CFT6), CBER1_02365 (A0A2S6CM46)
  D-glyceraldehyde 3-phosphate = dihydroxyacetone phosphate [RHEA:18585]
Member: phosphoenolpyruvate carboxykinase (ATP) (EC 4.1.1.49). Genes: CBER1_01896 (A0A2S6BQ25)
  oxaloacetate + ATP = phosphoenolpyruvate + ADP + CO2 [RHEA:18617]

Pathway: gluconeogenesis (carbohydrate biosynthesis) in Cercospora berteroae.
